Methylamine degradation in Actinoplanes missouriensis 431

Class: One-carbon metabolism. Proteins placed by automatic annotation (unreviewed entries).

Other members. Genes: AMIS_9660 (I0GZJ9)
